# Pentose and glucuronate interconversions - Pseudomonas cucumis
KEGG pathway pcuc00040
Organism: Pseudomonas cucumis (Prokaryotes > Bacteria > other Gammaproteobacteria > Pseudomonas)
The steps and any description are KEGG's general ones. This genome's genes are matched to them by orthology.
Only part of this genome's gene assignments is listed here.
Class: Metabolism > Carbohydrate metabolism

Reactions
UDP-glucose <=> UDP-glucuronate. UDP-glucose + H2O + 2 NAD+ <=> UDP-glucuronate + 2 NADH + 2 H+ (R00286, EC 1.1.1.22). Catalysed by UDPglucose 6-dehydrogenase: PSH97_11035, PSH97_14355.
D-Xylulose <=> D-Xylulose 5-phosphate. ATP + D-Xylulose <=> ADP + D-Xylulose 5-phosphate (R01639, EC 2.7.1.17). Catalysed by xylulokinase: xylB (PSH97_13735).
D-Glucose 1-phosphate => UDP-glucose. UTP + D-Glucose 1-phosphate <=> Diphosphate + UDP-glucose (R00289, EC 2.7.7.9). Catalysed by UTP--glucose-1-phosphate uridylyltransferase: galU (PSH97_10750), galU (PSH97_14730).
2,5-Dioxopentanoate => 2-Oxoglutarate. 2,5-Dioxopentanoate + NADP+ + H2O <=> 2-Oxoglutarate + NADPH + H+ (R00264, EC 1.2.1.26). Catalysed by 2,5-dioxopentanoate dehydrogenase: PSH97_10580, PSH97_12855.
2,5-Dioxopentanoate => 2-Oxoglutarate. 2,5-Dioxopentanoate + NAD+ + H2O <=> 2-Oxoglutarate + NADH + H+ (R11768, EC 1.2.1.-). Catalysed by alpha-ketoglutaric semialdehyde dehydrogenase: PSH97_04020.
D-Ribulose 5-phosphate <=> D-Xylulose 5-phosphate (R01529, EC 5.1.3.1). Catalysed by ribulose-phosphate 3-epimerase: rpe (PSH97_25365).
